NODAL: predicted functional interactions
Reactome functional interaction network. Organism: Homo sapiens.

NODAL has a predicted functional interaction (classifier score) with BMPR1B (0.90).